Motor proteins - Brassica rapa (field mustard)
KEGG pathway brp04814
Organism: Brassica rapa (field mustard) (Eukaryotes > Plants > Eudicots > Mustard family)
Projected from a reference pathway through KEGG orthologs, so not all of it need apply to this organism.
Class: Cellular Processes > Cell motility

Genes:
  103869853: dynein light chain 1, cytoplasmic [K10418]
  103867072: dynein light chain 2, cytoplasmic [K10418]
  103829281: dynein light chain 1, cytoplasmic [K10418]
  103832804: dynein light chain LC6, flagellar outer arm [K10418]
  103835676: dynein light chain 1, cytoplasmic isoform X2 [K10418]
  103833533: dynein light chain LC6, flagellar outer arm [K10418]
  103871227: dynein light chain LC6, flagellar outer arm [K10418]
  103840786: dynein light chain 1, cytoplasmic [K10418]
  103860814: dynein light chain 2, cytoplasmic [K10418]
  103851327: uncharacterized protein LOC103851327 isoform X1 [K10418]
  103856424: uncharacterized protein LOC103856424 [K10418]
  103848940: F-actin-capping protein subunit alpha [K10364]
  103859096: F-actin-capping protein subunit alpha isoform X1 [K10364]
  103831688: probable F-actin-capping protein subunit beta [K10365]
  103832901: tubulin alpha-2 chain isoform X1 [K07374]
  103851297: tubulin alpha-5 chain-like isoform X1 [K07374]
  103851298: tubulin alpha-5 chain [K07374]
  103856395: tubulin alpha-5 chain isoform X1 [K07374]
  103849546: tubulin alpha-2 chain isoform X1 [K07374]
  103845722: tubulin alpha-5 chain [K07374]
  103871371: tubulin alpha-6 chain [K07374]
  103845725: tubulin alpha-5 chain-like isoform X1 [K07374]
  103868027: tubulin beta-7 chain [K07375]
  103848440: tubulin beta-4 chain [K07375]
  103858467: tubulin beta-9 chain [K07375]
  103873913: tubulin beta-2 chain [K07375]
  103846653: tubulin beta-6 chain [K07375]
  103834176: tubulin beta-9 chain [K07375]
  103832026: tubulin beta-1 chain [K07375]
  103839187: tubulin beta-4 chain [K07375]
  103874246: tubulin beta-8 chain [K07375]
  103874709: tubulin beta-2 chain [K07375]
  103827910: tubulin beta-4 chain [K07375]
  103873285: tubulin beta-2 chain [K07375]
  103873591: tubulin beta-2 chain [K07375]
  103867806: LOW QUALITY PROTEIN: tubulin beta chain-like [K07375]
  103861207: tubulin beta-9 chain [K07375]
  103864974: tubulin beta-7 chain [K07375]
  LOC103841988 (103841988): tubulin gamma-1 chain [K10389]
  103835205: kinesin-like protein KIN-10A [K10398]
  103864904: kinesin-like protein KIN-5A [K10398]
  103867307: kinesin-like protein KIN-5C [K10398]
  103865522: kinesin-like protein KIN-5C [K10398]
  103865597: kinesin-like protein KIN-5B isoform X1 [K10398]
  103873585: kinesin-like protein KIN-5D [K10398]
  103847594: kinesin-like protein KIN-7O [K11498]
  103848550: kinesin-like protein KIN-7J isoform X2 [K11498]
  103864107: kinesin-like protein KIN-7F isoform X1 [K11498]
  103861797: kinesin-like protein KIN-7I [K11498]
  103873639: kinesin-like protein KIN-7B isoform X1 [K11498]
  103828065: kinesin-like protein KIN-7D, mitochondrial [K11498]
  103828075: kinesin-like protein KIN-7F [K11498]
  103828076: kinesin-like protein KIN-7F [K11498]
  103873017: kinesin-like protein KIN-7C, mitochondrial [K11498]
  103835149: kinesin-like protein KIN-7D, mitochondrial [K11498]
  103842534: kinesin-like protein KIN-7M, chloroplastic isoform X1 [K11498]
  103842540: kinesin-like protein KIN-7E [K11498]
  103842704: kinesin-like protein KIN-7A [K11498]
  103872599: kinesin-like protein KIN-7A [K11498]
  103838600: kinesin-like protein KIN-7N [K11498]
  103841031: kinesin-like protein KIN-7G isoform X1 [K11498]
  103860696: kinesin-like protein KIN-7G isoform X1 [K11498]
  103864266: kinesin-like protein KIN-7E [K11498]
  103859267: kinesin-like protein KIN-7O isoform X1 [K11498]
  103850630: kinesin-like protein KIN-7L, chloroplastic [K11498]
  103870285: kinesin-like protein KIN-7K, chloroplastic [K11498]
  103849536: kinesin-like protein KIN-7H isoform X1 [K11498]
  103849704: kinesin-like protein KIN-7H isoform X1 [K11498]
  117126654: kinesin-like protein KIN-7H isoform X1 [K11498]
  LOC103872618 (103872618): kinesin-like protein KIN-8A [K26157]
  LOC103873477 (103873477): kinesin-like protein KIN-8B [K26157]
  LOC103865717 (103865717): kinesin-like protein KIN-10C isoform X1 [K10403]
  LOC103847457 (103847457): kinesin-like protein KIN-10B isoform X2 [K10403]
  LOC103874252 (103874252): kinesin-like protein KIN-10C isoform X1 [K10403]
  LOC103855463 (103855463): kinesin-like protein KIN-10B [K10403]
  LOC103869496 (103869496): kinesin-like protein KIN-12D isoform X1 [K10400]
  LOC103848049 (103848049): kinesin-like protein KIN-12E isoform X2 [K10400]
  LOC103832218 (103832218): kinesin-like protein KIN-12B isoform X1 [K10400]
  LOC103828718 (103828718): kinesin-like protein KIN-12B [K10400]
  LOC103869689 (103869689): kinesin-like protein KIN-12C isoform X2 [K10400]
  LOC103859841 (103859841): kinesin-like protein KIN-12F isoform X1 [K10400]
  103869743: kinesin-like protein KIN-13A isoform X1 [K10393]
  103840282: kinesin-like protein KIN-13B isoform X1 [K10393]
  103839923: kinesin-like protein KIN-13A [K10393]
  103860810: kinesin-like protein KIN-13A isoform X2 [K10393]
  103869858: kinesin-like protein KIN-13B [K10393]
  103844922: kinesin-like protein KIN-14N [K10405; EC 5.6.1.4]
  103866928: kinesin-like protein KIN-14M [K10405; EC 5.6.1.4]
  103839760: kinesin-like protein KIN-14D [K10405; EC 5.6.1.4]
  103851947: kinesin-like protein KIN-14N [K10405; EC 5.6.1.4]
  103872961: kinesin-like protein KIN-14F [K10406]
  103836354: kinesin-like protein KIN-14H isoform X2 [K10406]
  103831733: kinesin-like protein KIN-14Q [K10406]
  103830727: kinesin-like protein KIN-14P [K10406]
  103831861: kinesin-like protein KIN-14P [K10406]
  103852767: kinesin-like protein KIN-14Q isoform X1 [K10406]
  103837875: kinesin-like protein KIN-14R isoform X1 [K10406]
  103838087: kinesin-like protein KIN-14J isoform X1 [K10406]
  103838266: kinesin-like protein KIN-14J isoform X1 [K10406]
  103874497: kinesin-like protein KIN-14G [K10406]
  103872603: kinesin-like protein KIN-14O [K10406]
  103854662: kinesin-like protein KIN-14S [K10406]
  103837176: kinesin-like protein KIN-14S [K10406]
  103837194: kinesin-like protein KIN-14G [K10406]
  103864196: LOW QUALITY PROTEIN: kinesin-like protein KIN-14K [K10406]
  103870477: kinesin-like protein KIN-14L [K10406]
  103866372: kinesin-like protein KIN-14I [K10406]
  103828189: myosin-13 isoform X2 [K10357]
  103827944: LOW QUALITY PROTEIN: myosin-6 [K10357]
  103830145: myosin-16 isoform X2 [K10357]
  103836566: myosin-7 [K10357]
  103837999: myosin-13 isoform X1 [K10357]
  103836378: myosin-9 [K10357]
  103839220: LOW QUALITY PROTEIN: myosin-6-like [K10357]
  103838729: myosin-11 [K10357]
  103842746: myosin-5 isoform X1 [K10357]
  103843668: myosin-8 [K10357]
  103849301: myosin-15 isoform X1 [K10357]
  103856447: myosin-17 [K10357]
  103857406: myosin-12 isoform X3 [K10357]
  103851353: myosin-17 [K10357]
  103857478: myosin-10 isoform X2 [K10357]
  103854176: myosin-14 [K10357]
  103851977: myosin-2 [K10357]
  103844886: myosin-2 [K10357]
  103867553: myosin-10 isoform X4 [K10357]
  103867081: myosin-4 [K10357]
  103862224: myosin-15 isoform X1 [K10357]
  103862996: myosin-16 isoform X2 [K10357]
  103871614: myosin-9 [K10357]
  103845362: actin-12 [K10355]
  103855835: actin-7 [K10355]
  103865617: actin-1 [K10355]
  103865925: LOW QUALITY PROTEIN: actin [K10355]
  103867177: actin-1 isoform X1 [K10355]
  ACT1 (103869525): actin-2 [K10355]
  103873303: actin-12-like [K10355]
  103838412: actin-2 [K10355]
  103873698: actin-12 [K10355]
  103850356: actin-7 [K10355]
  103841298: actin-1 [K10355]
  103863285: actin-1 [K10355]
  103870277: actin-11 isoform X1 [K10355]
  103857724: actin-1 [K10355]
  103873596: actin-12 [K10355]
  103859774: actin-2 [K10355]
  103856636: actin-12 [K10355]
  103846860: actin-7-like [K10355]
  103851581: actin-12-like [K10355]
